Glucosinolate biosynthesis - Malus sylvestris (European crab apple)
KEGG pathway msyl00966
Organism: Malus sylvestris (European crab apple) (Eukaryotes > Plants > Eudicots > Rose family)
The steps and any description are KEGG's general ones. This genome's genes are matched to them by orthology.
Class: Metabolism > Biosynthesis of other secondary metabolites

## Reactions
* L-Leucine <=> 4-Methyl-2-oxopentanoate. L-Leucine + 2-Oxoglutarate <=> 4-Methyl-2-oxopentanoate + L-Glutamate (R01090, EC 2.6.1.42). Catalysed by branched-chain amino acid aminotransferase: 126603243, BCAT3 (126604063), 126605429, 126623297, 126623739, 126631593.
* L-Valine <=> 3-Methyl-2-oxobutanoic acid. L-Valine + 2-Oxoglutarate <=> 3-Methyl-2-oxobutanoic acid + L-Glutamate (R01214, EC 2.6.1.42). Catalysed by branched-chain amino acid aminotransferase: 126603243, BCAT3, 126605429, 126623297, 126623739, 126631593.
* L-Isoleucine <=> (S)-3-Methyl-2-oxopentanoic acid. L-Isoleucine + 2-Oxoglutarate <=> (S)-3-Methyl-2-oxopentanoic acid + L-Glutamate (R02199, EC 2.6.1.42). Catalysed by branched-chain amino acid aminotransferase: 126603243, BCAT3, 126605429, 126623297, 126623739, 126631593.
* Indolylmethylthiohydroximate => Indolylmethyl-desulfoglucosinolate. Indolylmethylthiohydroximate + UDP-glucose <=> Indolylmethyl-desulfoglucosinolate + UDP (R08164, EC 2.4.1.195). Catalysed by N-hydroxythioamide S-beta-glucosyltransferase: 126608950.
* 2-Oxo-5-methylthiopentanoic acid <=> Homomethionine. 2-Oxo-5-methylthiopentanoic acid + L-Amino acid <=> Homomethionine + 2-Oxo acid (R08622, EC 2.6.1.-). Catalysed by branched-chain amino acid aminotransferase: 126603243, BCAT3, 126605429, 126623297, 126623739, 126631593.
* 4-Methylthiobutylthiohydroximate => 3-Methylthiopropyl-desulfoglucosinolate. 4-Methylthiobutylthiohydroximate + UDP-glucose <=> 3-Methylthiopropyl-desulfoglucosinolate + UDP (R08668, EC 2.4.1.195). Catalysed by N-hydroxythioamide S-beta-glucosyltransferase: 126608950.
* 2-Oxo-6-methylthiohexanoic acid <=> Dihomomethionine. 2-Oxo-6-methylthiohexanoic acid + L-Amino acid <=> Dihomomethionine + 2-Oxo acid (R08626, EC 2.6.1.-). Catalysed by branched-chain amino acid aminotransferase: 126603243, BCAT3, 126605429, 126623297, 126623739, 126631593.
* Phenylacetothiohydroximate => Benzyl-desulfoglucosinolate. UDP-glucose + Phenylacetothiohydroximate <=> UDP + Desulfoglucotropeolin (R03213, EC 2.4.1.195). Catalysed by N-hydroxythioamide S-beta-glucosyltransferase: 126608950.
